Valine, leucine and isoleucine degradation - Desulfosarcina ovata subsp. sediminis
KEGG pathway dov00280
Organism: Desulfosarcina ovata subsp. sediminis (Prokaryotes > Bacteria > Thermodesulfobacteriota > Desulfosarcina)
Genes are placed on KEGG's reference pathway by orthology. The organism may not use every step.
Class: Metabolism > Amino acid metabolism

## Propanoyl-CoA metabolism, propanoyl-CoA => succinyl-CoA (module M00741, partly present)
Step 1: Propanoyl-CoA => (S)-Methylmalonyl-CoA. Reaction R01859. No gene is listed for this step.
Step 2: (S)-Methylmalonyl-CoA <=> (R)-Methylmalonyl-CoA. (R)-Methylmalonyl-CoA <=> (S)-Methylmalonyl-CoA (R02765, EC 5.1.99.1). Catalysed by methylmalonyl-CoA/ethylmalonyl-CoA epimerase: DSCO28_10390, DSCO28_18580, DSCO28_39210, DSCO28_49000, DSCO28_56480.
Step 3: (R)-Methylmalonyl-CoA <=> Succinyl-CoA (R00833, EC 5.4.99.2). Catalysed by methylmalonyl-CoA mutase: DSCO28_41540; methylmalonyl-CoA mutase, N-terminal domain: DSCO28_56410; methylmalonyl-CoA mutase, C-terminal domain: DSCO28_56400.

## Further reactions
  L-Leucine <=> 4-Methyl-2-oxopentanoate. L-Leucine + 2-Oxoglutarate <=> 4-Methyl-2-oxopentanoate + L-Glutamate (R01090, EC 2.6.1.42). Catalysed by branched-chain amino acid aminotransferase: ilvE (DSCO28_25720), ilvK (DSCO28_39760).
  Enzyme N6-(dihydrolipoyl)lysine => Enzyme N6-(lipoyl)lysine. Enzyme N6-(dihydrolipoyl)lysine + NAD+ <=> Enzyme N6-(lipoyl)lysine + NADH + H+ (R07618, EC 1.8.1.4). Catalysed by dihydrolipoyl dehydrogenase: lpdA_1 (DSCO28_16760), lpdA-1 (DSCO28_50160), lpdA_2 (DSCO28_52050), DSCO28_63940.
  (S)-3-Hydroxy-3-methylglutaryl-CoA => Acetoacetate. (S)-3-Hydroxy-3-methylglutaryl-CoA <=> Acetyl-CoA + Acetoacetate (R01360, EC 4.1.3.4). Catalysed by hydroxymethylglutaryl-CoA lyase: DSCO28_26000, DSCO28_46080, DSCO28_50240.
  (S)-2-Methylbutanoyl-CoA => 2-Methylbut-2-enoyl-CoA. (S)-2-Methylbutanoyl-CoA + Acceptor <=> 2-Methylbut-2-enoyl-CoA + Reduced acceptor (R03172, EC 1.3.8.5). Catalysed by short-chain 2-methylacyl-CoA dehydrogenase: acdA (DSCO28_50220).
  2-Methylacetoacetyl-CoA => Propanoyl-CoA + Acetyl-CoA. Propanoyl-CoA + Acetyl-CoA <=> CoA + 2-Methylacetoacetyl-CoA (R00927, EC 2.3.1.16). Catalysed by acetyl-CoA acyltransferase: DSCO28_48460.
  Acetyl-CoA <=> Acetoacetyl-CoA. 2 Acetyl-CoA <=> CoA + Acetoacetyl-CoA (R00238, EC 2.3.1.16, 2.3.1.9). Catalysed by acetyl-CoA C-acetyltransferase: DSCO28_05170, DSCO28_10760, DSCO28_15380, DSCO28_15430, thl_1 (DSCO28_15930), DSCO28_17290, DSCO28_17370, DSCO28_19960, DSCO28_44060, DSCO28_67860, thl_2 (DSCO28_71510); acetyl-CoA acyltransferase: DSCO28_48460.
  Acetyl-CoA + Acetoacetyl-CoA => (S)-3-Hydroxy-3-methylglutaryl-CoA. (S)-3-Hydroxy-3-methylglutaryl-CoA + CoA <=> Acetyl-CoA + H2O + Acetoacetyl-CoA (R01978, EC 2.3.3.10). Catalysed by hydroxymethylglutaryl-CoA synthase: DSCO28_15440.
  2-Methylpropanoyl-CoA => 2-Methylprop-2-enoyl-CoA. 2-Methylpropanoyl-CoA + Acceptor <=> 2-Methylprop-2-enoyl-CoA + Reduced acceptor (R02661, EC 1.3.8.5). Catalysed by short-chain 2-methylacyl-CoA dehydrogenase: acdA.
  (S)-Methylmalonate semialdehyde => Methylmalonate. (S)-Methylmalonate semialdehyde + NAD+ + H2O <=> Methylmalonate + NADH + H+ (R03869, EC 1.2.1.3). Catalysed by aldehyde dehydrogenase (NAD+): DSCO28_43750.
  Acetoacetate => Acetoacetyl-CoA. ATP + Acetoacetate + CoA <=> AMP + Diphosphate + Acetoacetyl-CoA (R01357, EC 6.2.1.16). Catalysed by acetoacetyl-CoA synthetase: DSCO28_52100.
  L-Valine <=> 3-Methyl-2-oxobutanoic acid. L-Valine + 2-Oxoglutarate <=> 3-Methyl-2-oxobutanoic acid + L-Glutamate (R01214, EC 2.6.1.42). Catalysed by branched-chain amino acid aminotransferase: ilvE, ilvK.
  2-Methyl-3-oxopropanoate => Propanoyl-CoA. 2-Methyl-3-oxopropanoate + CoA + NAD+ <=> Propanoyl-CoA + CO2 + NADH + H+ (R00922, EC 1.2.1.27). Catalysed by malonate-semialdehyde dehydrogenase (acetylating) / methylmalonate-semialdehyde dehydrogenase: DSCO28_43770.
  L-Isoleucine <=> (S)-3-Methyl-2-oxopentanoic acid. L-Isoleucine + 2-Oxoglutarate <=> (S)-3-Methyl-2-oxopentanoic acid + L-Glutamate (R02199, EC 2.6.1.42). Catalysed by branched-chain amino acid aminotransferase: ilvE, ilvK.
  L-3-Aminoisobutanoate <=> (S)-Methylmalonate semialdehyde. L-3-Aminoisobutanoate + 2-Oxoglutarate <=> (S)-Methylmalonate semialdehyde + L-Glutamate (R04188, EC 2.6.1.22). Catalysed by 4-aminobutyrate aminotransferase / (S)-3-amino-2-methylpropionate transaminase / 5-aminovalerate transaminase: gabT (DSCO28_57980).
